L-lysine degradation via saccharopine pathway in Pseudomonas guineae

Class: Amino-acid degradation. Proteins placed by automatic annotation (unreviewed entries).

Sub-pathway: glutaryl-CoA from L-lysine
Step 6 of 6: dihydrolipoyllysine-residue succinyltransferase (EC 2.3.1.61). Genes: SAMN05216206_2294 (A0A1I3IAB1)
  N(6)-[(R)-dihydrolipoyl]-L-lysyl-[protein] + succinyl-CoA = N(6)-[(R)-S(8)-succinyldihydrolipoyl]-L-lysyl-[protein] + CoA [RHEA:15213]
